Myo-inositol degradation into D-glucuronate in Rhodinocichla rosea

Class: Polyol metabolism. Proteins placed by automatic annotation (unreviewed entries).

Sub-pathway: D-glucuronate from myo-inositol
Step 1 of 1: inositol oxygenase (EC 1.13.99.1). Genes: Miox (RHOROS_R15247, A0A7K8SBL2)
  myo-inositol + O2 = D-glucuronate + H2O + H(+) [RHEA:23696]
